L-histidine biosynthesis in Hufsiella arboris

Class: Amino-acid biosynthesis. Proteins placed by automatic annotation (unreviewed entries).

Sub-pathway: L-histidine from 5-phospho-alpha-D-ribose 1-diphosphate
Step 1 of 9: ATP phosphoribosyltransferase (EC 2.4.2.17). Genes: hisG (GS399_16665, A0A7K1YEY6)
  1-(5-phospho-beta-D-ribosyl)-ATP + diphosphate = 5-phospho-alpha-D-ribose 1-diphosphate + ATP [RHEA:18473]
Step 3 of 9: phosphoribosyl-AMP cyclohydrolase (EC 3.5.4.19); phosphoribosyl-ATP diphosphatase (EC 3.6.1.31). Genes: hisI (GS399_16630, A0A7K1YE12)
  1-(5-phospho-beta-D-ribosyl)-5'-AMP + H2O = 1-(5-phospho-beta-D-ribosyl)-5-[(5-phospho-beta-D-ribosylamino)methylideneamino]imidazole-4-carboxamide [RHEA:20049]
  1-(5-phospho-beta-D-ribosyl)-ATP + H2O = 1-(5-phospho-beta-D-ribosyl)-5'-AMP + diphosphate + H(+) [RHEA:22828]
Step 4 of 9: 1-(5-phosphoribosyl)-5-[(5-phosphoribosylamino)methylideneamino]imidazole-4-carboxamide isomerase (EC 5.3.1.16). Genes: hisA (GS399_16640, A0A7K1YDD6)
  1-(5-phospho-beta-D-ribosyl)-5-[(5-phospho-beta-D-ribosylamino)methylideneamino]imidazole-4-carboxamide = 5-[(5-phospho-1-deoxy-D-ribulos-1-ylimino)methylamino]-1-(5-phospho-beta-D-ribosyl)imidazole-4-carboxamide [RHEA:15469]
Step 5 of 9: imidazole glycerol-phosphate synthase (EC 4.3.2.10). Genes: hisF (GS399_16635, A0A7K1YDE3)
  5-[(5-phospho-1-deoxy-D-ribulos-1-ylimino)methylamino]-1-(5-phospho-beta-D-ribosyl)imidazole-4-carboxamide + L-glutamine = D-erythro-1-(imidazol-4-yl)glycerol 3-phosphate + 5-amino-1-(5-phospho-beta-D-ribosyl)imidazole-4-carboxamide + L-glutamate + H(+) [RHEA:24793]
Step 5 of 9: imidazole glycerol-phosphate synthase (EC 4.3.2.10); glutaminase (EC 3.5.1.2). Genes: hisH (GS399_16645, A0A7K1YDD8)
  5-[(5-phospho-1-deoxy-D-ribulos-1-ylimino)methylamino]-1-(5-phospho-beta-D-ribosyl)imidazole-4-carboxamide + L-glutamine = D-erythro-1-(imidazol-4-yl)glycerol 3-phosphate + 5-amino-1-(5-phospho-beta-D-ribosyl)imidazole-4-carboxamide + L-glutamate + H(+) [RHEA:24793]
  L-glutamine + H2O = L-glutamate + NH4(+) [RHEA:15889]
Step 6 of 9: imidazoleglycerol-phosphate dehydratase (EC 4.2.1.19); histidinol-phosphatase (EC 3.1.3.15). Genes: hisB (GS399_16650, A0A7K1YDE0)
  D-erythro-1-(imidazol-4-yl)glycerol 3-phosphate = 3-(imidazol-4-yl)-2-oxopropyl phosphate + H2O [RHEA:11040]
  L-histidinol phosphate + H2O = L-histidinol + phosphate [RHEA:14465]
Step 7 of 9: histidinol-phosphate transaminase (EC 2.6.1.9). Genes: hisC (GS399_16655, A0A7K1YDD5)
  L-histidinol phosphate + 2-oxoglutarate = 3-(imidazol-4-yl)-2-oxopropyl phosphate + L-glutamate [RHEA:23744]
Step 9 of 9: histidinol dehydrogenase (EC 1.1.1.23). Genes: hisD (GS399_16660, A0A7K1YDD7)
  L-histidinol + 2 NAD(+) + H2O = L-histidine + 2 NADH + 3 H(+) [RHEA:20641]
